A KEGG organism pathway
Organism: Oricola thermophila (Prokaryotes > Bacteria > Alphaproteobacteria > Oricola)
Genes are placed on KEGG's reference pathway by orthology. The organism may not use every step.

Reactions:
Geranylgeranyl diphosphate => Prephytoene diphosphate. 2 Geranylgeranyl diphosphate <=> Diphosphate + Prephytoene diphosphate (R02065, EC 2.5.1.32). Catalysed by 15-cis-phytoene synthase: HTY61_04415.
Prephytoene diphosphate => 15-cis-Phytoene. Prephytoene diphosphate <=> Diphosphate + 15-cis-Phytoene (R04218, EC 2.5.1.32). Catalysed by 15-cis-phytoene synthase: HTY61_04415.
Prephytoene diphosphate => 15-cis-Phytoene. Prephytoene diphosphate <=> all-trans-Phytoene + Diphosphate (R07270, EC 2.5.1.32). Catalysed by 15-cis-phytoene synthase: HTY61_04415.

This pathway is Carotenoid biosynthesis - Oricola thermophila.
KEGG pathway orm00906
Class: Metabolism > Metabolism of terpenoids and polyketides
